One subsystem of EMBL GEMs Nocardia arizonensis W9405, a genome-scale metabolic model of Nocardia arizonensis W9405: 4 reactions and 3 genes.
The model file names no subsystems; reactions are grouped by the subsystem or pathway that their identifiers have in BiGG, VMH, KEGG or MetaCyc, so a group may be only a fragment of its pathway.

reaction | equation | compartment | EC | gene rule | PMID
3-oxoadipate enol-lactone hydrolase | H2O + 5-Oxo-4,5-dihydrofuran-2-acetate → H+ + 3-Oxoadipate | cytosol | 3.1.1.24 | WP_040714310.1 or WP_054813874.1 | -
3-oxoadipate CoA-transferase | Succinyl-CoA + 3-Oxoadipate → 3-Oxoadipyl-CoA + Succinate | cytosol | 2.8.3.6 | - | -
Protocatechuate 3 4 dioxygenase | O2 + 3,4-Dihydroxybenzoate → 2 H+ + Cis,cis-Butadiene-1,2,4-tricarboxylate | cytosol | 1.13.11.3 | - | -
MUCCY kt | H+ + Cis,cis-Butadiene-1,2,4-tricarboxylate → 4-Carboxymuconolactone | cytosol | 5.5.1.2 | WP_051030375.1 | -

Genes: WP_051030375.1, WP_040714310.1, WP_054813874.1

Subsystem: Aromatic Compounds Degradation, B Ketoadipate pathway